# Phytohormone action > abscisic acid > transport > abscisic acid transporter (AIT)

Organism: Sequoiadendron giganteum
Source: MapMan bin assignment (PLAZA 5.0)

Genes assigned to this bin (2):
- SEGI_00182
- SEGI_03055

Identifier: 11.1.4.1
Parent bin: Phytohormone action > abscisic acid > transport
